Cyanoamino acid metabolism - Trichormus variabilis
KEGG pathway ava00460
Organism: Trichormus variabilis (Prokaryotes > Bacteria > Cyanobacteriota > Trichormus)
The steps and any description are KEGG's general ones. This genome's genes are matched to them by orthology.
Class: Metabolism > Metabolism of other amino acids

Reactions:
* L-Asparagine => L-Aspartate. L-Asparagine + H2O <=> L-Aspartate + Ammonia (R00485, EC 3.5.1.1). Catalysed by L-asparaginase: Ava_0733; L-asparaginase / beta-aspartyl-peptidase: Ava_1775.
* 3-Cyano-L-alanine => gamma-Glutamyl-beta-cyanoalanine. 3-Cyano-L-alanine + L-Glutamate <=> gamma-Glutamyl-beta-cyanoalanine + H2O (R03970, EC 2.3.2.2). Catalysed by gamma-glutamyltranspeptidase / glutathione hydrolase: Ava_3091.
* 3-Aminopropiononitrile => gamma-Glutamyl-beta-aminopropiononitrile. 3-Aminopropiononitrile + L-Glutamate <=> gamma-Glutamyl-beta-aminopropiononitrile + H2O (R03971, EC 2.3.2.2). Catalysed by gamma-glutamyltranspeptidase / glutathione hydrolase: Ava_3091.
* Glycine <=> L-Serine. 5,10-Methylenetetrahydrofolate + Glycine + H2O <=> Tetrahydrofolate + L-Serine (R00945, EC 2.1.2.1). Catalysed by glycine hydroxymethyltransferase: Ava_2076.

Compounds on the reference map, across all species:
Ammonia; Glycine; L-Aspartate; L-Serine; L-Phenylalanine; L-Tyrosine; L-Cysteine; L-Asparagine; L-Valine; Glutamate; L-Isoleucine; Formamide; Mandelonitrile; Prunasin; Hydrogen cyanide; Alanine; Linamarin; 3-Cyano-L-alanine; Acetone cyanohydrin; N-Hydroxy-L-tyrosine; (E)-2-Methylpropanal oxime; (S)-4-Hydroxymandelonitrile; (E)-4-Hydroxyphenylacetaldoxime; Dhurrin; 3-Aminopropiononitrile; gamma-Glutamyl-beta-cyanoalanine; alpha-Aminopropiononitrile; gamma-Amino-gamma-cyanobutanoate; gamma-Glutamyl-beta-aminopropiononitrile; Amygdalin; Lotaustralin; N,N-Dihydroxy-L-tyrosine; Phenylacetonitrile; (Z)-Phenylacetaldehyde oxime; (2R)-2-Hydroxy-2-methylbutanenitrile; (E)-2-Methylbutanal oxime; N-Hydroxy-L-phenylalanine; (E)-Phenylacetaldoxime; N,N-Dihydroxy-L-phenylalanine; N-Hydroxy-L-isoleucine; N,N-Dihydroxy-L-isoleucine; (Z)-2-Methylbutanal oxime; N-Hydroxy-L-valine; N,N-Dihydroxy-L-valine; (Z)-2-Methylpropanal oxime

Related pathways:
* Alanine, aspartate and glutamate metabolism; Glycine, serine and threonine metabolism; Cysteine and methionine metabolism; Valine, leucine and isoleucine biosynthesis; Tyrosine metabolism; Phenylalanine metabolism; beta-Alanine metabolism; Selenocompound metabolism; D-Amino acid metabolism; Glutathione metabolism; Nitrogen metabolism
